MapMan bin: Protein translocation > endoplasmic reticulum
Species: Lotus japonicus
Database: MapMan bin assignment (MapMan store resource 543)
Identifier: 23.3
Parent bin: Protein translocation
Child terms with annotated genes: Protein translocation > endoplasmic reticulum > co-translational insertion system (19); Protein translocation > endoplasmic reticulum > GET post-translational insertion system (8)

Protein translocation > endoplasmic reticulum > co-translational insertion system (19):
- lotjagi1g1v0070700
- lotjagi1g1v0112200
- lotjagi2g1v0321900
- lotjagi2g1v0434000
- lotjagi3g1v0007800
- lotjagi3g1v0204500
- lotjagi3g1v0355000
- lotjagi3g1v0469600
- lotjagi4g1v0068100
- lotjagi4g1v0113300
- lotjagi4g1v0288400
- lotjagi4g1v0312400
- lotjagi4g1v0360200
- lotjagi4g1v0363300
- lotjagi4g1v0421900
- lotjagi5g1v0175900
- lotjagi6g1v0135800
- lotjagi6g1v0202600
- lotjagi6g1v0220000

Protein translocation > endoplasmic reticulum > GET post-translational insertion system (8):
lotjagi1g1v0160000, lotjagi2g1v0355100, lotjagi3g1v0363000, lotjagi3g1v0375100, lotjagi3g1v0456000, lotjagi4g1v0135800, lotjagi5g1v0278200, lotjagi6g1v0077100_lc
